CMP-3-deoxy-D-manno-octulosonate biosynthesis in Dyadobacter sediminis

Class: Nucleotide-sugar biosynthesis. Proteins placed by automatic annotation (unreviewed entries).

Sub-pathway: CMP-3-deoxy-D-manno-octulosonate from 3-deoxy-D-manno-octulosonate and CTP
Step 1 of 1: 3-deoxy-manno-octulosonate cytidylyltransferase (EC 2.7.7.38). Genes: kdsB (FEM55_13835, A0A5R9KAR5)
  3-deoxy-alpha-D-manno-oct-2-ulosonate + CTP = CMP-3-deoxy-beta-D-manno-octulosonate + diphosphate [RHEA:23448]
